Heme O biosynthesis in Paraburkholderia aromaticivorans

Class: Porphyrin-containing compound metabolism. Proteins placed by automatic annotation (unreviewed entries).

Sub-pathway: heme O from protoheme
Step 1 of 1: heme o synthase (EC 2.5.1.141). Genes: ctaB (CJU94_03795, A0A248VEA5)
  heme b + (2E,6E)-farnesyl diphosphate + H2O = Fe(II)-heme o + diphosphate [RHEA:28070]
